Tetrahydrofolate biosynthesis in Micromonospora phaseoli

Class: Cofactor biosynthesis. Proteins placed by automatic annotation (unreviewed entries).

Sub-pathway: 2-amino-4-hydroxy-6-hydroxymethyl-7,8-dihydropteridine diphosphate from 7,8-dihydroneopterin triphosphate
Step 3 of 4: dihydroneopterin aldolase (EC 4.1.2.25). Genes: SAMN05443287_11316 (A0A1H7DJH7)
  7,8-dihydroneopterin = 6-hydroxymethyl-7,8-dihydropterin + glycolaldehyde [RHEA:10540]
Step 4 of 4: 2-amino-4-hydroxy-6-hydroxymethyldihydropteridine diphosphokinase (EC 2.7.6.3). Genes: SAMN05443287_11315 (A0A1H7DC55)
  6-hydroxymethyl-7,8-dihydropterin + ATP = (7,8-dihydropterin-6-yl)methyl diphosphate + AMP + H(+) [RHEA:11412]

Sub-pathway: 7,8-dihydrofolate from 2-amino-4-hydroxy-6-hydroxymethyl-7,8-dihydropteridine diphosphate and 4-aminobenzoate
Step 1 of 2: dihydropteroate synthase (EC 2.5.1.15). Genes: SAMN05443287_11317 (A0A1H7DER4)
  (7,8-dihydropterin-6-yl)methyl diphosphate + 4-aminobenzoate = 7,8-dihydropteroate + diphosphate [RHEA:19949]

Not placed at a step:
Other members. Genes: SAMN05443287_10566 (A0A1H6ZR20)
